A KEGG organism pathway
Organism: Zerene cesonia (dogface butterfly) (Eukaryotes > Animals > Insects > Lepidoptera)
Genes are placed on KEGG's reference pathway by orthology. The organism may not use every step.

Genes:
  119839624: polyubiquitin-C isoform X1 [K08770]
  RpL40 (119834205): ubiquitin-60S ribosomal protein L40 [K02927]
  RpS27A (119833941): ubiquitin-40S ribosomal protein S27a [K02977]
  Uba1 (119838758): ubiquitin-like modifier-activating enzyme 1 [K03178; EC 6.2.1.45]
  Aos1 (119831712): SUMO-activating enzyme subunit 1 [K10684; EC 6.2.1.45]
  Uba2 (119840640): SUMO-activating enzyme subunit 2 [K10685; EC 6.2.1.45]
  Uba3 (119838383): NEDD8-activating enzyme E1 catalytic subunit [K10686; EC 6.2.1.64]
  Ubc6 (119828880): ubiquitin-conjugating enzyme E2-17 kDa [K10573; EC 2.3.2.23]
  vih (119837065): ubiquitin-conjugating enzyme E2 C [K06688; EC 2.3.2.23]
  eff (119834177): ubiquitin-conjugating enzyme E2-17 kDa [K06689; EC 2.3.2.23]
  Ubc2 (119835098): ubiquitin-conjugating enzyme E2-24 kDa isoform X1 [K20217; EC 2.3.2.23]
  119829602: NEDD8-conjugating enzyme UBE2F-like [K10687; EC 2.3.2.34]
  119836197: ubiquitin-conjugating enzyme E2 G1 isoform X1 [K10575; EC 2.3.2.23]
  Ubc7 (119835397): ubiquitin-conjugating enzyme E2 G2 isoform X1 [K04555; EC 2.3.2.23]
  UbcE2H (119837546): ubiquitin-conjugating enzyme E2 H [K10576; EC 2.3.2.23]
  lwr (119830752): SUMO-conjugating enzyme UBC9-A [K10577]
  119828858: ubiquitin-conjugating enzyme E2 J1-like [K10578; EC 2.3.2.23]
  119839730: ubiquitin-conjugating enzyme E2 J2-like [K04554; EC 2.3.2.23]
  Ubc4 (119835515): ubiquitin-conjugating enzyme E2-22 kDa [K04649; EC 2.3.2.23]
  Ubc10 (119834237): ubiquitin-conjugating enzyme E2 L3 [K04552; EC 2.3.2.23]
  UbcE2M (119830471): NEDD8-conjugating enzyme Ubc12 [K10579; EC 2.3.2.34]
  Ubc13 (119829730): ubiquitin-conjugating enzyme E2 N [K10580; EC 2.3.2.23]
  119832177: (E3-independent) E2 ubiquitin-conjugating enzyme isoform X1 [K10581; EC 2.3.2.24]
  119831959: ubiquitin-conjugating enzyme E2Q-like protein CG4502 [K10582; EC 2.3.2.23]
  119839538: ubiquitin-conjugating enzyme E2 Q2 [K10582; EC 2.3.2.23]
  119831633: ubiquitin-conjugating enzyme E2 R2 [K02207; EC 2.3.2.23]
  119828159: ubiquitin-conjugating enzyme E2 W [K10688; EC 2.3.2.23, 2.3.2.25]
  Bruce (119828827): baculoviral IAP repeat-containing protein 6 [K10586; EC 2.3.2.23]
  Ube3a (119833478): ubiquitin-protein ligase E3A [K10587; EC 2.3.2.26]
  119834837: ubiquitin-protein ligase E3B [K10588; EC 2.3.2.26]
  119829562: ubiquitin-protein ligase E3C [K10589; EC 2.3.2.26]
  Smurf (119832365): E3 ubiquitin-protein ligase SMURF2 [K04678; EC 2.3.2.26]
  119834032: E3 ubiquitin-protein ligase Su(dx)-like [K05633; EC 2.3.2.26]
  ctrip (119830256): E3 ubiquitin-protein ligase TRIP12 isoform X1 [K10590; EC 2.3.2.26]
  Nedd4 (119831632): E3 ubiquitin-protein ligase Nedd-4 isoform X1 [K10591; EC 2.3.2.26]
  hyd (119830548): E3 ubiquitin-protein ligase hyd [K10593; EC 2.3.2.26]
  HERC2 (119830240): probable E3 ubiquitin-protein ligase HERC2 [K10595; EC 2.3.2.26]
  Herc4 (119840514): probable E3 ubiquitin-protein ligase HERC4 isoform X1 [K10615; EC 2.3.2.26]
  119830811: ubiquitin conjugation factor E4 A-like [K10596; EC 2.3.2.27]
  119830812: ubiquitin conjugation factor E4 A-like [K10596; EC 2.3.2.27]
  Ube4B (119839879): ubiquitin conjugation factor E4 B [K10597; EC 2.3.2.27]
  STUB1 (119832529): E3 ubiquitin-protein ligase CHIP [K09561; EC 2.3.2.27]
  119835090: RING-type E3 ubiquitin-protein ligase PPIL2 [K10598; EC 5.2.1.8]
  Prp19 (119834955): pre-mRNA-processing factor 19 [K10599; EC 2.3.2.27]
  119833740: E3 ubiquitin-protein ligase Mdm2-like isoform X1 [K06643; EC 2.3.2.27]
  Cbl (119835949): uncharacterized protein LOC119835949 [K04707; EC 2.3.2.27]
  119828257: cysteine and histidine-rich protein 1 isoform X1 [K04506; EC 2.3.2.27]
  119832622: E3 ubiquitin-protein ligase SIAH1A-like [K04506; EC 2.3.2.27]
  119832643: E3 ubiquitin-protein ligase SIAH1A-like isoform X1 [K04506; EC 2.3.2.27]
  119835053: E3 ubiquitin-protein ligase SIAH1A-like [K04506; EC 2.3.2.27]
  119833545: TNF receptor-associated factor 6-like [K03175; EC 2.3.2.27]
  119839004: E3 ubiquitin-protein ligase COP1-like [K10143; EC 2.3.2.27]
  Rchy1 (119831856): RING finger and CHY zinc finger domain-containing protein 1 isoform X1 [K10144; EC 2.3.2.27]
  Diap2 (119833833): baculoviral IAP repeat-containing protein 7-B [K16060]
  Iap (119833834): putative inhibitor of apoptosis isoform X1 [K16061]
  Su(var)2-10 (119831796): E3 SUMO-protein ligase PIAS2 isoform X1 [K04706; EC 2.3.2.-]
  sip3 (119828458): E3 ubiquitin-protein ligase synoviolin [K10601; EC 2.3.2.27]
  119834512: breast cancer type 1 susceptibility protein homolog [K10605; EC 2.3.2.27]
  Fancl (119840705): E3 ubiquitin-protein ligase FANCL isoform X1 [K10606; EC 2.3.2.27]
  119835013: uncharacterized protein LOC119835013 isoform X1 [K10608; EC 2.3.2.27]
  Roc1a (119833226): RING-box protein 1A [K03868; EC 2.3.2.32]
  Cul1 (119836546): cullin-1 [K03347]
  SkpA (119833463): S-phase kinase-associated protein 1 [K03094]
  slmb (119839315): F-box/WD repeat-containing protein 11 isoform X1 [K03362]
  119839245: S-phase kinase-associated protein 2-like isoform X1 [K03875]
  ago (119835453): F-box/WD repeat-containing protein 7 [K10260]
  Cul2 (119838098): cullin-2 [K03870]
  EloC (119837129): elongin-C [K03872]
  EloB (119836869): elongin-B [K03873]
  Cul3 (119840093): cullin-3-A [K03869]
  Keap1 (119831395): kelch-like ECH-associated protein 1B isoform X1 [K10456]
  RhoBTB (119837901): rho-related BTB domain-containing protein 1 isoform X1 [K07868]
  Cul4 (119838764): cullin-4A [K10609]
  pic (119828623): LOW QUALITY PROTEIN: DNA damage-binding protein 1 [K10610]
  Roc2 (119829797): RING-box protein 2 [K10611]
  Cul5 (119833835): cullin-5 [K10612]
  morula (119828397): anaphase-promoting complex subunit 2 [K03349]
  fzy (119833964): cell division cycle protein 20 homolog [K03363]
  fzr (119829961): fizzy-related protein homolog [K03364]
  shtd (119833023): anaphase-promoting complex subunit 1 [K03348]
  Cdc27 (119840725): cell division cycle protein 27 homolog [K03350]
  APC4 (119833264): anaphase-promoting complex subunit 4 [K03351]
  ida (119840008): anaphase-promoting complex subunit 5 [K03352]
  Cdc16 (119837271): cell division cycle protein 16 homolog [K03353]
  119831055: cell division cycle protein 23 homolog [K03355]
  APC10 (119833217): anaphase-promoting complex subunit 10 [K03357]
  119839560: anaphase-promoting complex subunit 13 [K12456]
  119830009: anaphase-promoting complex subunit 15B-like [K25228]
  119835555: anaphase-promoting complex subunit 15B-like isoform X1 [K25228]

This pathway is Ubiquitin mediated proteolysis - Zerene cesonia (dogface butterfly).
KEGG pathway zce04120
Class: Genetic Information Processing > Folding, sorting and degradation

Protein ubiquitination plays an important role in eukaryotic cellular processes. It mainly functions as a signal for 26S proteasome dependent protein degradation. The addition of ubiquitin to proteins being degraded is performed by a reaction cascade consisting of three enzymes, named E1 (ubiquitin activating enzyme), E2 (ubiquitin conjugating enzyme), and E3 (ubiquitin ligase). Each E3 has specificity to its substrate, or proteins to be targeted by ubiquitination. Many E3s are discovered in eukaryotes and they are classified into four types: HECT type, U-box type, single RING-finger type, and multi-subunit RING-finger type. Multi-subunit RING-finger E3s are exemplified by cullin-Rbx E3s and APC/C. They consist of a RING-finger-containing subunit (RBX1 or RBX2) that functions to bind E2s, a scaffold-like cullin molecule, adaptor proteins, and a target recognizing subunit that binds substrates.
